Isopentenyl diphosphate biosynthesis via DXP pathway in Streptomyces boncukensis

Class: Isoprenoid biosynthesis. Proteins placed by automatic annotation (unreviewed entries).

Sub-pathway: isopentenyl diphosphate from 1-deoxy-D-xylulose 5-phosphate
Step 1 of 6: 1-deoxy-D-xylulose-5-phosphate reductoisomerase (EC 1.1.1.267). Genes: dxr (G5C65_24300, A0A6G4X1J7)
  2-C-methyl-D-erythritol 4-phosphate + NADP(+) = 1-deoxy-D-xylulose 5-phosphate + NADPH + H(+) [RHEA:13717]
Step 2 of 6: 2-C-methyl-D-erythritol 4-phosphate cytidylyltransferase (EC 2.7.7.60). Genes: ispD (G5C65_25240, A0A6G4X267)
  2-C-methyl-D-erythritol 4-phosphate + CTP + H(+) = 4-CDP-2-C-methyl-D-erythritol + diphosphate [RHEA:13429]
Step 3 of 6: 4-(cytidine 5'-diphospho)-2-C-methyl-D-erythritol kinase (EC 2.7.1.148). Genes: ispE (G5C65_08035, A0A6G4WTH4)
  4-CDP-2-C-methyl-D-erythritol + ATP = 4-CDP-2-C-methyl-D-erythritol 2-phosphate + ADP + H(+) [RHEA:18437]
Step 4 of 6: 2-C-methyl-D-erythritol 2,4-cyclodiphosphate synthase (EC 4.6.1.12). Genes: ispF (G5C65_25235, A0A6G4X4C9)
  4-CDP-2-C-methyl-D-erythritol 2-phosphate = 2-C-methyl-D-erythritol 2,4-cyclic diphosphate + CMP [RHEA:23864]
Step 5 of 6: (E)-4-hydroxy-3-methylbut-2-enyl-diphosphate synthase (flavodoxin) (EC 1.17.7.3). Genes: ispG (G5C65_10315, A0A6G4WV63), ispG (G5C65_16285, A0A6G4WZ51), ispG (G5C65_24290, A0A6G4X3V0)
  (2E)-4-hydroxy-3-methylbut-2-enyl diphosphate + oxidized [flavodoxin] + H2O + 2 H(+) = 2-C-methyl-D-erythritol 2,4-cyclic diphosphate + reduced [flavodoxin] [RHEA:43604]
Step 6 of 6: 4-hydroxy-3-methylbut-2-enyl diphosphate reductase (EC 1.17.7.4). Genes: ispH (G5C65_10310, A0A6G4WW93)
  isopentenyl diphosphate + 2 oxidized [2Fe-2S]-[ferredoxin] + H2O = (2E)-4-hydroxy-3-methylbut-2-enyl diphosphate + 2 reduced [2Fe-2S]-[ferredoxin] + 2 H(+) [RHEA:24488]
  dimethylallyl diphosphate + 2 oxidized [2Fe-2S]-[ferredoxin] + H2O = (2E)-4-hydroxy-3-methylbut-2-enyl diphosphate + 2 reduced [2Fe-2S]-[ferredoxin] + 2 H(+) [RHEA:24825]
Step 6 of 6: 4-hydroxy-3-methylbut-2-enyl diphosphate reductase (EC 1.17.7.4). Genes: ispH (G5C65_25095, A0A6G4X1Z6)
  dimethylallyl diphosphate + 2 oxidized [2Fe-2S]-[ferredoxin] + H2O = (2E)-4-hydroxy-3-methylbut-2-enyl diphosphate + 2 reduced [2Fe-2S]-[ferredoxin] + 2 H(+) [RHEA:24825]
  isopentenyl diphosphate + 2 oxidized [2Fe-2S]-[ferredoxin] + H2O = (2E)-4-hydroxy-3-methylbut-2-enyl diphosphate + 2 reduced [2Fe-2S]-[ferredoxin] + 2 H(+) [RHEA:24488]
